Non-phosphorylated Entner-Doudoroff pathway in Algibacter luteus HNIBRBA226

Genome GCF_030344935.1 (Bacteroidota); 5 of 11 orthologous groups present.

- Gld, Glucose 1-dehydrogenase (COG2303; EC 1.1.5.9): O5O44_RS15855 (WP_289195173.1, 574 aa)
- Gnl, Gluconolactonase (COG3386; EC 3.1.1.17): O5O44_RS09720 (WP_289194179.1, 272 aa), O5O44_RS10515 (WP_289194315.1, 297 aa)
- GntK, Gluconate kinase (COG3265; EC 2.7.1.12): O5O44_RS04690 (WP_289195926.1, 625 aa)
- GntF, Gluconate kinase (COG1070; EC 2.7.1.12): O5O44_RS05180 (WP_289196017.1, 458 aa), O5O44_RS05215 (WP_289196021.1, 495 aa)
- Gad, Gluconate dehydratase (COG4948; EC 4.2.1.39): O5O44_RS08570 (WP_019386450.1, 385 aa), O5O44_RS10100 (WP_289194242.1, 345 aa)
Not found in this genome: Gdh (COG1063), CutA (COG1529), CutB (COG1319), CutC (COG2080), GckA (COG2379), GarK (COG1929)
